Urea degradation in Fusarium acutatum

Class: Nitrogen metabolism. Proteins placed by automatic annotation (unreviewed entries).

Sub-pathway: CO(2) and NH(3) from urea (urease route)
Step 1 of 1: urease (EC 3.5.1.5). Genes: FACUT_6789 (A0A8H4JS02), FACUT_3789 (A0A8H4JYP5)
  urea + 2 H2O + H(+) = hydrogencarbonate + 2 NH4(+) [RHEA:20557]
